C4 photosynthetic carbon assimilation cycle, NADP-ME type

Organism: Lactuca sativa
Source: LettuceCyc enzyme list, placed on PMN pathways by enzyme name (computationally predicted pathway/genome database)

Identifier: PWY-241
Synonyms: PCA cycle; C4 photosynthesis
Pathway class: Photosynthesis
Expected taxonomic range: Embryophyta
Evidence in the reference record: computational

Summary (from the reference record of this pathway):
RUBISCO (ribulose bisphosphate carboxylase/oxygenase) has both carboxylase (photosynthetic CO2 fixation) and oxygenase (photorespiration) activity. The carboxylase activity requires high CO2/O2 ratio to fix CO2, whereas the oxygenase activity acts at a decreased CO2/O2 ratio. At the time of RUBISCO's first evolution, atmospheric CO2 concentration was very high and favored carboxylase activity. However, later in evolution, atmospheric O2 began to rise and RUBISCO oxygenase activity increased while carboxylase activity decreased. At current CO2 levels, photorespiration can reduce photosynthesis by more than 40%. C4 plants have evolved to response to lowered CO2 level. The C4 photosynthetic carbon assimilation cycle transports CO2 from mesophyll cells to bundle sheath cells via C4 acids and generates a much higher concentration of CO2 in the bundle sheath cells. The result is a suppression of photorespiration and the maximization of photosynthesis. There are three variations of the C4 photosynthetic carbon assimilation cycle. Here the presented one is the so-called NADP-ME (NADP-malic enzyme) variant, found in major C4 crops such as maize, sorghum, and sugar cane.

Steps:
1. pyruvate + phosphate + ATP <=> H+ + phosphoenolpyruvate + AMP + diphosphate (EC 2.7.9.1; PYRUVATEORTHOPHOSPHATE-DIKINASE-RXN)
   enzyme: pyruvate phosphate dikinase, encoded by LSAT_1_V5_GN_5_51481, LSAT_1_V5_GN_5_51501, LSAT_1_V5_GN_7_63140, LSAT_1_V5_GN_2_81921
   follows step 6, 5
2. phosphoenolpyruvate + hydrogen carbonate => phosphate + oxaloacetate (EC 4.1.1.31; PEPCARBOX-RXN)
   enzyme: phosphoenolpyruvate carboxylase, encoded by LSAT_1_V5_GN_7_103521, LSAT_1_V5_GN_9_100240, LSAT_1_V5_GN_7_66900, LSAT_1_V5_GN_3_78841, LSAT_1_V5_GN_8_141241, LSAT_1_V5_GN_8_38141
3. H+ + NADPH + oxaloacetate <=> (S)-malate + NADP+ (EC 1.1.1.82; MALATE-DEHYDROGENASE-NADP+-RXN)
   enzyme: malate dehydrogenase (NADP), encoded by LSAT_1_V5_GN_5_32561, LSAT_1_V5_GN_6_22920, LSAT_1_V5_GN_1_71901, LSAT_1_V5_GN_1_36941, LSAT_1_V5_GN_8_103161, LSAT_1_V5_GN_9_60921, LSAT_1_V5_GN_8_17481, LSAT_1_V5_GN_4_99780, LSAT_1_V5_GN_8_96880
4. (S)-malate => (S)-malate [out] (TRANS-RXN-374)
   no enzyme is linked to this step in the database
5. (S)-malate + NADP+ => pyruvate + CO2 + NADPH (EC 1.1.1.40; MALIC-NADP-RXN)
   enzyme: malate dehydrogenase, encoded by LSAT_1_V5_GN_4_108821, LSAT_1_V5_GN_5_127301, LSAT_1_V5_GN_5_32561, LSAT_1_V5_GN_6_22920, LSAT_1_V5_GN_7_11641, LSAT_1_V5_GN_3_85260, LSAT_1_V5_GN_1_71901, LSAT_1_V5_GN_3_2040, LSAT_1_V5_GN_1_36941, LSAT_1_V5_GN_3_120581, LSAT_1_V5_GN_3_136701, LSAT_1_V5_GN_8_103161, LSAT_1_V5_GN_9_60921, LSAT_1_V5_GN_8_107540, LSAT_1_V5_GN_8_17481, LSAT_1_V5_GN_9_114521, LSAT_1_V5_GN_4_99780, LSAT_1_V5_GN_9_45660, LSAT_1_V5_GN_8_96880, LSAT_1_V5_GN_4_43761
   follows step 3
6. pyruvate [in] => pyruvate [out] (TRANS-RXN0-570; location: inner membrane (sensu Gram-negative Bacteria))
   no enzyme is linked to this step in the database
7. hydrogen carbonate + H+ <=> CO2 + H2O (EC 4.2.1.1; RXN0-5224)
   enzyme: carbonic anhydrase, encoded by LSAT_1_V5_GN_4_5700, LSAT_1_V5_GN_4_182521, LSAT_1_V5_GN_0_19321, LSAT_1_V5_GN_9_115681, LSAT_1_V5_GN_1_63880, LSAT_1_V5_GN_1_51421, LSAT_1_V5_GN_1_51381, LSAT_1_V5_GN_1_63840, LSAT_1_V5_GN_3_48361, LSAT_1_V5_GN_1_51401, LSAT_1_V5_GN_1_63920, LSAT_1_V5_GN_4_75300, LSAT_1_V5_GN_8_77340, LSAT_1_V5_GN_8_82241

Genes (44): LSAT_1_V5_GN_5_51481, LSAT_1_V5_GN_5_51501, LSAT_1_V5_GN_7_63140, LSAT_1_V5_GN_2_81921, LSAT_1_V5_GN_7_103521, LSAT_1_V5_GN_9_100240, LSAT_1_V5_GN_7_66900, LSAT_1_V5_GN_3_78841, LSAT_1_V5_GN_8_141241, LSAT_1_V5_GN_8_38141, LSAT_1_V5_GN_5_32561, LSAT_1_V5_GN_6_22920, LSAT_1_V5_GN_1_71901, LSAT_1_V5_GN_1_36941, LSAT_1_V5_GN_8_103161, LSAT_1_V5_GN_9_60921, LSAT_1_V5_GN_8_17481, LSAT_1_V5_GN_4_99780, LSAT_1_V5_GN_8_96880, LSAT_1_V5_GN_4_108821, LSAT_1_V5_GN_5_127301, LSAT_1_V5_GN_7_11641, LSAT_1_V5_GN_3_85260, LSAT_1_V5_GN_3_2040, LSAT_1_V5_GN_3_120581, LSAT_1_V5_GN_3_136701, LSAT_1_V5_GN_8_107540, LSAT_1_V5_GN_9_114521, LSAT_1_V5_GN_9_45660, LSAT_1_V5_GN_4_43761, LSAT_1_V5_GN_4_5700, LSAT_1_V5_GN_4_182521, LSAT_1_V5_GN_0_19321, LSAT_1_V5_GN_9_115681, LSAT_1_V5_GN_1_63880, LSAT_1_V5_GN_1_51421, LSAT_1_V5_GN_1_51381, LSAT_1_V5_GN_1_63840, LSAT_1_V5_GN_3_48361, LSAT_1_V5_GN_1_51401, LSAT_1_V5_GN_1_63920, LSAT_1_V5_GN_4_75300, LSAT_1_V5_GN_8_77340, LSAT_1_V5_GN_8_82241
